# Propanoate metabolism - Picosynechococcus sp. PCC 7002
KEGG pathway syp00640
Organism: Picosynechococcus sp. PCC 7002 (Prokaryotes > Bacteria > Cyanobacteriota > Picosynechococcus)
Derived from the reference map by orthology, which does not show that the pathway is active here.
Class: Metabolism > Carbohydrate metabolism

[Reactions]
- (Z)-But-2-ene-1,2,3-tricarboxylate <=> (2S,3R)-3-Hydroxybutane-1,2,3-tricarboxylate. (2S,3R)-3-Hydroxybutane-1,2,3-tricarboxylate <=> (Z)-But-2-ene-1,2,3-tricarboxylate + H2O (R04425, EC 4.2.1.99). Catalysed by aconitate hydratase 2 / 2-methylisocitrate dehydratase: acnB (SYNPCC7002_A1683).
- Propanoyl-CoA <=> Propionyladenylate. Propionyladenylate + CoA <=> AMP + Propanoyl-CoA (R00926, EC 6.2.1.1). Catalysed by acetyl-CoA synthetase: acsA (SYNPCC7002_A1838).
- Propionyladenylate <=> Propanoate. ATP + Propanoate <=> Diphosphate + Propionyladenylate (R01354, EC 6.2.1.1). Catalysed by acetyl-CoA synthetase: acsA.
- Enzyme N6-(dihydrolipoyl)lysine => Enzyme N6-(lipoyl)lysine. Enzyme N6-(dihydrolipoyl)lysine + NAD+ <=> Enzyme N6-(lipoyl)lysine + NADH + H+ (R07618, EC 1.8.1.4). Catalysed by dihydrolipoyl dehydrogenase: ipdA (SYNPCC7002_A1126).
- Acetyl-CoA => Malonyl-CoA. ATP + Acetyl-CoA + HCO3- <=> ADP + Orthophosphate + Malonyl-CoA (R00742, EC 6.4.1.2). Catalysed by acetyl-CoA carboxylase, biotin carboxylase subunit: accC (SYNPCC7002_A2127); acetyl-CoA carboxylase carboxyl transferase subunit alpha: accA (SYNPCC7002_A2443); acetyl-CoA carboxylase carboxyl transferase subunit beta: accD (SYNPCC7002_A0058); acetyl-CoA carboxylase biotin carboxyl carrier protein: accB (SYNPCC7002_A0052).
- Succinate <=> Succinyl-CoA. ATP + Succinate + CoA <=> ADP + Orthophosphate + Succinyl-CoA (R00405, EC 6.2.1.5). Catalysed by succinyl-CoA synthetase alpha subunit: sucD (SYNPCC7002_A0890); succinyl-CoA synthetase beta subunit: sucC (SYNPCC7002_A0891).

[Compounds on the reference map, across all species]
Acetyl-CoA; Oxaloacetate; Succinate; Thiamin diphosphate; Malonyl-CoA; Succinyl-CoA; beta-Alanine; Propanoyl-CoA; 2-Oxobutanoate; Glycerone phosphate; Propanoate; (S)-Lactate; 3-Oxopropanoate; (S)-Lactaldehyde; Propanal; Acrylic acid; Methylglyoxal; Propane-1,2-diol; (S)-Methylmalonyl-CoA; Propynoate; Lactoyl-CoA; Propenoyl-CoA; 3-Hydroxypropanoate; (R)-Methylmalonyl-CoA; Methylmalonate; 2-Methylcitrate; beta-Alanyl-CoA; Propanoyl phosphate; (Z)-But-2-ene-1,2,3-tricarboxylate; (2S,3R)-3-Hydroxybutane-1,2,3-tricarboxylate; Hydroxyacetone; 3-Hydroxypropionyl-CoA; Propane-1-ol; Propionyladenylate; 2-Hydroxybutanoic acid; 3-Oxopropionyl-CoA; (S)-Methylmalonate semialdehyde; Enzyme N6-(lipoyl)lysine; Enzyme N6-(dihydrolipoyl)lysine; 2-(alpha-Hydroxypropyl)thiamine diphosphate; Enzyme N6-(S-propyldihydrolipoyl)lysine; 2-Methyl-trans-aconitate

[Related pathways]
- Glycolysis / Gluconeogenesis; Citrate cycle (TCA cycle); Glycine, serine and threonine metabolism; Cysteine and methionine metabolism; Valine, leucine and isoleucine degradation; beta-Alanine metabolism; Pyruvate metabolism; C5-Branched dibasic acid metabolism; Pantothenate and CoA biosynthesis
